A KEGG organism pathway
Organism: Notechis scutatus (mainland tiger snake) (Eukaryotes > Animals > Reptiles > Squamata)
Genes are placed on KEGG's reference pathway by orthology. The organism may not use every step.

## Reaction sequence 1 (genes listed for only part of it)
Step 1: 1-Phosphatidyl-D-myo-inositol => (GlcNAc)1 (Ino-P)1. UDP-N-acetyl-D-glucosamine + 1-Phosphatidyl-D-myo-inositol <=> UDP + G00143 (R05916, EC 2.4.1.198). Catalysed by phosphatidylinositol N-acetylglucosaminyltransferase subunit A: PIGA (113421526); phosphatidylinositol N-acetylglucosaminyltransferase subunit H: PIGH (113414314); phosphatidylinositol N-acetylglucosaminyltransferase subunit C: PIGC (113421453); phosphatidylinositol N-acetylglucosaminyltransferase subunit Q: PIGQ (113420684); phosphatidylinositol N-acetylglucosaminyltransferase subunit P: PIGP (113409905); dolichol phosphate-mannose biosynthesis regulatory protein: DPM2 (113426744); phosphatidylinositol N-acetylglucosaminyltransferase subunit Y: PIGY (113415309).
Step 2: (GlcNAc)1 (Ino-P)1 => (GlcN)1 (Ino-P)1. G00143 + H2O <=> G00144 + Acetate (R05917, EC 3.5.1.89). Catalysed by N-acetylglucosaminylphosphatidylinositol deacetylase: PIGL (113426809).
Step 3: (GlcN)1 (Ino-P)1 => (GlcN)1 (Ino(acyl)-P)1. Reaction R05918. No gene is listed for this step.
Step 4: (GlcN)1 (Ino(acyl)-P)1 => (GlcN)1 (Ino(acyl)-P)1 (Man)1. Dolichyl phosphate D-mannose + G00145 <=> Dolichyl phosphate + G00146 (R05919, EC 2.4.1.-). Catalysed by GPI mannosyltransferase 1 subunit M: PIGM (113429500); GPI mannosyltransferase 1 subunit X: PIGX (113429927).
Step 5: (GlcN)1 (Ino(acyl)-P)1 (Man)1 <=> (GlcN)1 (Ino(acyl)-P)1 (Man)2. G00146 + Dolichyl phosphate D-mannose <=> G13128 + Dolichyl phosphate (R12350, EC 2.4.1.-). Catalysed by GPI mannosyltransferase 2: PIGV (113417595).
Step 6: (GlcN)1 (Ino(acyl)-P)1 (Man)2 <=> (GlcN)1 (Ino(acyl)-P)1 (Man)2 (EtN)1 (P)1. G13128 + Phosphatidylethanolamine <=> G00148 + 1,2-Diacyl-sn-glycerol (R12351, EC 2.7.-.-). Catalysed by GPI ethanolamine phosphate transferase 1: PIGN (113417141).
Step 7: (GlcN)1 (Ino(acyl)-P)1 (Man)2 (EtN)1 (P)1 => (GlcN)1 (Ino(acyl)-P)1 (Man)3 (EtN)1 (P)1. Dolichyl phosphate D-mannose + G00148 <=> Dolichyl phosphate + G00149 (R05922, EC 2.4.1.-). Catalysed by GPI mannosyltransferase 3: PIGB (113421630).
Step 8: (GlcN)1 (Ino(acyl)-P)1 (Man)3 (EtN)1 (P)1 => (GlcN)1 (Ino(acyl)-P)1 (Man)3 (EtN)2 (P)2. Phosphatidylethanolamine + G00149 <=> 1,2-Diacyl-sn-glycerol + G13044 (R08107, EC 2.7.-.-). Catalysed by GPI ethanolamine phosphate transferase 2/3 subunit F: PIGF (113422595); GPI ethanolamine phosphate transferase 3 subunit O: PIGO (113423522).
Step 9: (GlcN)1 (Ino(acyl)-P)1 (Man)3 (EtN)2 (P)2 => (GlcN)1 (Ino(acyl)-P)1 (Man)3 (EtN)3 (P)3. Phosphatidylethanolamine + G13044 <=> 1,2-Diacyl-sn-glycerol + G13152 (R12702, EC 2.7.-.-). Catalysed by GPI ethanolamine phosphate transferase 2/3 subunit F: PIGF; ethanolamine phosphate transferase 2 subunit G: PIGG (113415530).

## Reaction sequence 2 (genes listed for only part of it)
Step 1: C22970 => C22971. C22970 + H2O <=> C22971 + Hexadecanoic acid (R13398, EC 3.-.-.-). Catalysed by GPI inositol-deacylase: PGAP1 (113412387).
Step 2: C22971 => C22963. C22971 + H2O <=> C22963 + Ethanolamine phosphate (R13399, EC 3.1.-.-). Catalysed by ethanolamine phosphate phosphodiesterase: MPPE1 (113414843).
Step 3: C22963 => C22964. C22963 + H2O <=> C22964 + Unsaturated fatty acid (R13394, EC 3.1.1.-). Catalysed by post-GPI attachment to proteins factor 3: PGAP3 (113420008).
Step 4: C22964 => C22965. Reaction R13396. No gene is listed for this step.

## Further reactions
  (GlcN)1 (Ino-P)1 => 6-(alpha-D-glucosaminyl)-1D-myo-inositol. G00144 + H2O <=> 6-(alpha-D-glucosaminyl)-1D-myo-inositol + Phosphatidate (R06623, EC 3.1.4.50). Catalysed by glycosylphosphatidylinositol phospholipase D: GPLD1 (113413590).
  (GlcN)1 (Ino(acyl)-P)1 (Man)4 (EtN)1 (P)1 + Phosphatidylethanolamine => (GlcN)1 (Ino(acyl)-P)1 (Man)4 (EtN)2 (P)2. Phosphatidylethanolamine + G00140 <=> 1,2-Diacyl-sn-glycerol + G00141 (R05923, EC 2.7.-.-). Catalysed by GPI ethanolamine phosphate transferase 2/3 subunit F: PIGF; GPI ethanolamine phosphate transferase 3 subunit O: PIGO.
  (GlcN)1 (Ino(acyl)-P)1 (Man)4 (EtN)2 (P)2 + Phosphatidylethanolamine => (GlcN)1 (Ino(acyl)-P)1 (Man)4 (EtN)3 (P)3. Phosphatidylethanolamine + G00141 <=> 1,2-Diacyl-sn-glycerol + G00151 (R05924, EC 2.7.-.-). Catalysed by GPI ethanolamine phosphate transferase 2/3 subunit F: PIGF; ethanolamine phosphate transferase 2 subunit G: PIGG.
  C22972 => Hexadecanoic acid + C22966. C22972 + H2O <=> C22966 + Hexadecanoic acid (R12687, EC 3.-.-.-). Catalysed by GPI inositol-deacylase: PGAP1.
  C22966 => C22967. C22966 + H2O <=> C22967 + Unsaturated fatty acid (R13395, EC 3.1.1.-). Catalysed by post-GPI attachment to proteins factor 3: PGAP3.
  (GlcN)1 (Man)3 (EtN)2 (P)2 (protein)1 (Ino-P)1 => (GalNAc)1 (GlcN)1 (Man)3 (EtN)2 (P)2 (protein)1 (Ino-P)1. UDP-N-acetyl-D-galactosamine + G13046 <=> UDP + G13350 (R13390). Catalysed by post-GPI attachment to proteins factor 4: PGAP4 (113422474).
  (GalNAc)1 (GlcN)1 (Man)3 (EtN)2 (P)2 (protein)1 (Ino-P)1 => (Gal)1 (GalNAc)1 (GlcN)1 (Man)3 (EtN)2 (P)2 (protein)1 (Ino-P)1. UDP-D-galactose + G13350 <=> UDP + G13351 (R13391, EC 2.4.1.62). Catalysed by ganglioside galactosyltransferase: 113425370, 113432446.

## Other genes on the map
  GPAA1 (113425130): GPI-anchor transamidase subunit GAA1 [K05289]
  PIGK (113419763): GPI-anchor transamidase subunit K [K05290]
  PIGT (113410461): GPI-anchor transamidase subunit T [K05292]
  PIGU (113421357): GPI-anchor transamidase subunit U [K05293]

The pathway described above: Glycosylphosphatidylinositol (GPI)-anchor biosynthesis - Notechis scutatus (mainland tiger snake)
KEGG pathway nss00563
Class: Metabolism > Glycan biosynthesis and metabolism
